Methionine biosynthesis in Thermoplasma acidophilum DSM 1728

Genome GCF_000195915.1 (Thermoplasmatota); 4 of 10 orthologous groups present.

- ThrA, Homoserine dehydrogenase (COG0460; EC 1.1.1.3): TA_RS06095 (WP_010901586.1, 324 aa)
- MetC, Cystathionine gamma-synthase (COG0626; EC 2.5.1.48): TA_RS00415 (WP_010900508.1, 384 aa), TA_RS02745 (WP_156778481.1, 377 aa)
- MetE, Methionine synthase II (cobalamin-independent) (COG0620; EC 2.1.1.14): TA_RS05045 (WP_010901388.1, 343 aa), TA_RS05050 (WP_010901389.1, 294 aa)
- MetK2, Archaeal S-adenosylmethionine synthetase (COG1812; EC 2.5.1.6): TA_RS00305 (WP_010900487.1, 400 aa)
Not found in this genome: MetA (COG1897), MET2 (COG2021), MET17 (COG2873), MetH1 (COG0646), MetH2 (COG1410), MetK (COG0192)
